Terpenoid backbone biosynthesis in Enterococcus gilvus ATCC BAA 350
Subsystem of AGORA2 Enterococcus gilvus ATCC BAA 350, a genome-scale metabolic model of Enterococcus gilvus ATCC BAA 350, version 2.01. It holds 6 reactions and 5 genes.

- 2-trans,6-trans,10-trans-geranylgeranyl diphosphate(3-) + Isopentenyl diphosphate -> all-trans-Pentaprenyl diphosphate + Diphosphate in the cytosol. geranylgeranyltranstransferase (EC 2.5.1.81), encoded by (UKC_RS00750 or UKC_RS12860) or UKC_RS00745. MetaNetX MNXR71442.
- Isopentenyl diphosphate + all-trans-Pentaprenyl diphosphate -> all-trans-Hexaprenyl diphosphate + Diphosphate in the cytosol. trans-pentaprenyltranstransferase (EC 2.5.1.90), encoded by (UKC_RS00750 or UKC_RS12860) or UKC_RS00745. MetaNetX MNXR74519.
- all-trans-Hexaprenyl diphosphate + Isopentenyl diphosphate -> all-trans-Heptaprenyl diphosphate + Diphosphate in the cytosol. trans-hexaprenyltranstransferase (EC 2.5.1.30), encoded by UKC_RS00745 and (UKC_RS00750 or UKC_RS12860). MetaNetX MNXR69238.
- all-trans-Heptaprenyl diphosphate + Isopentenyl diphosphate -> all-trans-Octaprenyl diphosphate + Diphosphate in the cytosol. all-trans-Heptaprenyltransferase (EC 2.5.1.90), no gene assigned. MetaNetX MNXR74518.
- 2-C-methyl-D-erythritol 4-phosphate + CTP + H+ -> 4-(cytidine 5-diphospho)-2-C-methyl-D-erythritol + Diphosphate in the cytosol. 2-C-methyl-D-erythritol 4-phosphate cytidylyltransferase (EC 2.7.7.60), encoded by UKC_RS09865. MetaNetX MNXR69431.
- 4-(cytidine 5-diphospho)-2-C-methyl-D-erythritol + ATP -> 2-phospho-4-(cytidine 5-diphospho)-2-C-methyl-D-erythritol + ADP + H+ in the cytosol. 4-(cytidine 5-diphospho)-2-C-methyl-D-erythritol kinase (EC 2.7.1.148), encoded by UKC_RS19200. MetaNetX MNXR1102.

Genes: UKC_RS19200, UKC_RS00750, UKC_RS12860, UKC_RS00745, UKC_RS09865